Organism: Paraphoma chrysanthemicola. Proteins placed by automatic annotation (unreviewed entries).

Sub-pathway: dehydro-D-arabinono-1,4-lactone from D-arabinose
Step 2 of 2: D-arabinono-1,4-lactone oxidase (EC 1.1.3.37). Genes: FB567DRAFT_532205 (A0A8K0R053)
  D-arabinono-1,4-lactone + O2 = dehydro-D-arabinono-1,4-lactone + H2O2 + H(+) [RHEA:23756]

Pathway: D-erythroascorbate biosynthesis (cofactor biosynthesis) in Paraphoma chrysanthemicola.
